A KEGG organism pathway
Organism: Methanosarcina lacustris (Prokaryotes > Archaea > Methanobacteriota > Methanosarcina)
Projected from a reference pathway through KEGG orthologs, so not all of it need apply to this organism.

## Interactions and regulation (reference wiring, genes placed by orthology)
- MSLAZ_1417 [moaD]/MSLAZ_1420 [moaD]/MSLAZ_2677 [moaD] binds MSLAZ_0085 [moeB].
- MSLAZ_1417 [moaD]/MSLAZ_1420 [moaD]/MSLAZ_2677 [moaD] activates MSLAZ_2168 [MOCS2B].
- MSLAZ_1837 [iscS]/MSLAZ_2648 [iscS] activates MSLAZ_0085 [moeB].
- MSLAZ_1837 [iscS]/MSLAZ_2648 [iscS] activates MSLAZ_0904 [thiI].

## Genes
- MSLAZ_1837: Cysteine desulfurase [K04487; EC 2.8.1.7]
- MSLAZ_2648: Homocysteine desulfhydrase [K04487; EC 2.8.1.7]
- MSLAZ_2168: Molybdopterin-guanine dinucleotide biosynthesis protein MobB [K03635; EC 2.8.1.12]
- MSLAZ_3164: Molybdenum cofactor biosynthesis protein MoaA [K03639; EC 4.1.99.22]
- MSLAZ_1417: Molybdenum cofactor biosynthesis protein MoaD [K03636]
- MSLAZ_1420: Molybdenum cofactor biosynthesis protein MoaD [K03636]
- MSLAZ_2677: Molybdopterin converting factor small subunit [K03636]
- MSLAZ_0085: Dinucleotide-utilizing enzymes involved in molybdopterin and thiamine biosynthesis family 2 [K21029; EC 2.7.7.80]
- MSLAZ_0717: Molybdenum cofactor biosynthesis enzyme [K03637; EC 4.6.1.17]
- MSLAZ_3071: Molybdenum cofactor biosynthesis protein MoaB [K03638; EC 2.7.7.75]
- MSLAZ_0904: tRNA S(4)U 4-thiouridine synthase (former ThiI) [K03151; EC 2.8.1.4]
- MSLAZ_2133: Ubiquitin-like small archaeal modifier protein SAMP2 [K03154]

The pathway described above: Sulfur relay system - Methanosarcina lacustris
KEGG pathway mls04122
Class: Genetic Information Processing > Folding, sorting and degradation

Ubiquitin and ubiquitin-like proteins (Ubls) are signalling messengers that control many cellular functions, such as cell proliferation, apoptosis, and DNA repair. It is suggested that Ub-protein modification evolved from prokaryotic sulfurtransfer systems. Molybdenum cofactor (Moco) and thiamin are sulfur-containing cofactors whose biosynthesis includes a key sulfur transfer step that uses unique sulfur carrier proteins, MoaD and ThiS. Ubiquitin, MoaD, and ThiS are all structurally related proteins whose C-termini are activated through adenylation by homologous E1-like enzymes. s2T biosynthesis may share similar chemistry with Moco and thiamin synthesis. In Saccharomyces cerevisiae, Urm1 and Uba4 function as part of a ubl protein conjugation system, though they have sequence homology to bacterial sulfur-transfer enzymes and the ability to function in sulfur transfer.
